L-valine biosynthesis in Micromonospora robiginosa

Class: Amino-acid biosynthesis. Proteins placed by automatic annotation (unreviewed entries).

Sub-pathway: L-valine from pyruvate
Step 1 of 4: acetolactate synthase (EC 2.2.1.6). Genes: ilvN (H1D33_13290, A0A7L6BCY1), H1D33_13285 (A0A7L6BDH9)
  2 pyruvate + H(+) = (2S)-2-acetolactate + CO2 [RHEA:25249]
Step 2 of 4: ketol-acid reductoisomerase (NADP(+)) (EC 1.1.1.86); ketol-acid reductoisomerase [NAD(P)(+)] (EC 1.1.1.383). Genes: ilvC (H1D33_13295, A0A7L6BCN9)
  (2R)-2,3-dihydroxy-3-methylbutanoate + NADP(+) = (2S)-2-acetolactate + NADPH + H(+) [RHEA:22068]
  (2R,3R)-2,3-dihydroxy-3-methylpentanoate + NADP(+) = (S)-2-ethyl-2-hydroxy-3-oxobutanoate + NADPH + H(+) [RHEA:13493]
Step 3 of 4: dihydroxy-acid dehydratase (EC 4.2.1.9). Genes: ilvD (H1D33_13275, A0A7L6BCU4)
  (2R)-2,3-dihydroxy-3-methylbutanoate = 3-methyl-2-oxobutanoate + H2O [RHEA:24809]
  (2R,3R)-2,3-dihydroxy-3-methylpentanoate = (S)-3-methyl-2-oxopentanoate + H2O [RHEA:27694]
Step 4 of 4: branched-chain-amino-acid transaminase (EC 2.6.1.42). Genes: H1D33_13320 (A0A7L6BCR2)
  L-isoleucine + 2-oxoglutarate = (S)-3-methyl-2-oxopentanoate + L-glutamate [RHEA:24801]
  L-leucine + 2-oxoglutarate = 4-methyl-2-oxopentanoate + L-glutamate [RHEA:18321]
  L-valine + 2-oxoglutarate = 3-methyl-2-oxobutanoate + L-glutamate [RHEA:24813]
